FAD biosynthesis in Pseudomonas flexibilis

Class: Cofactor biosynthesis. Proteins placed by automatic annotation (unreviewed entries).

Sub-pathway: FAD from FMN
Step 1 of 1: FAD synthase (EC 2.7.7.2); riboflavin kinase (EC 2.7.1.26). Genes: PT85_10255 (A0A0B3BV86)
  FMN + ATP + H(+) = FAD + diphosphate [RHEA:17237]
  riboflavin + ATP = FMN + ADP + H(+) [RHEA:14357]
